Organism: Mus musculus (translated from human by orthology)
Evidence: text mining, prediction, high-throughput screens or automatic expansion of pathway diagrams; not curated as such by hand

Text-mined or predicted regulation:
Transcription factors without a cited paper, each regulates transcription of [this gene product]: Ctcf, Egr1, Esr1, Fos, Mitf, Sox2, Tfap2c [PAZAR, DoRothEA confidence D]

Target: Nkx1-1
Identifier: A0A8Q0Q4F2